Pathway: Terpenoid backbone biosynthesis - Lactococcus garvieae Lg2
KEGG pathway lgv00900
Organism: Lactococcus garvieae Lg2 (Prokaryotes > Bacteria > Bacilli > Lactococcus)
Derived from the reference map by orthology, which does not show that the pathway is active here.
Class: Metabolism > Metabolism of terpenoids and polyketides

## C10-C20 isoprenoid biosynthesis, bacteria (module M00364, complete in this genome)
(1) Dimethylallyl diphosphate + Isopentenyl diphosphate => Geranyl diphosphate. Dimethylallyl diphosphate + Isopentenyl diphosphate <=> Diphosphate + Geranyl diphosphate (R01658, EC 2.5.1.1). Catalysed by geranylgeranyl diphosphate synthase, type II: LCGL_0596.
(2) Geranyl diphosphate + Isopentenyl diphosphate => trans,trans-Farnesyl diphosphate. Geranyl diphosphate + Isopentenyl diphosphate <=> Diphosphate + trans,trans-Farnesyl diphosphate (R02003, EC 2.5.1.10). Catalysed by geranylgeranyl diphosphate synthase, type II: LCGL_0596.
(3) trans,trans-Farnesyl diphosphate + Isopentenyl diphosphate => Geranylgeranyl diphosphate. trans,trans-Farnesyl diphosphate + Isopentenyl diphosphate <=> Diphosphate + Geranylgeranyl diphosphate (R02061, EC 2.5.1.29). Catalysed by geranylgeranyl diphosphate synthase, type II: LCGL_0596.

## C5 isoprenoid biosynthesis, mevalonate pathway (module M00095, partly present)
(1) Acetyl-CoA <=> Acetoacetyl-CoA. 2 Acetyl-CoA <=> CoA + Acetoacetyl-CoA (R00238, EC 2.3.1.9). Catalysed by acetyl-CoA C-acetyltransferase: LCGL_1242.
(2) Acetoacetyl-CoA + Acetyl-CoA => (S)-3-Hydroxy-3-methylglutaryl-CoA. (S)-3-Hydroxy-3-methylglutaryl-CoA + CoA <=> Acetyl-CoA + H2O + Acetoacetyl-CoA (R01978, EC 2.3.3.10). Catalysed by hydroxymethylglutaryl-CoA synthase: LCGL_1243.
(3) (S)-3-Hydroxy-3-methylglutaryl-CoA => (R)-Mevalonate. Reaction R02082. No gene is listed for this step.
(4) (R)-Mevalonate => (R)-5-Phosphomevalonate. ATP + (R)-Mevalonate <=> ADP + (R)-5-Phosphomevalonate (R02245, EC 2.7.1.36). Catalysed by mevalonate kinase: LCGL_0279.
(5) (R)-5-Phosphomevalonate => (R)-5-Diphosphomevalonate. ATP + (R)-5-Phosphomevalonate <=> ADP + (R)-5-Diphosphomevalonate (R03245, EC 2.7.4.2). Catalysed by phosphomevalonate kinase: LCGL_0283.
(6) (R)-5-Diphosphomevalonate => Isopentenyl diphosphate. ATP + (R)-5-Diphosphomevalonate <=> ADP + Orthophosphate + Isopentenyl diphosphate + CO2 (R01121, EC 4.1.1.33). Catalysed by diphosphomevalonate decarboxylase: LCGL_0282.
(7) Isopentenyl diphosphate <=> Dimethylallyl diphosphate (R01123, EC 5.3.3.2). Catalysed by isopentenyl-diphosphate Delta-isomerase: LCGL_0284.

## Further reactions
  (S)-3-Hydroxy-3-methylglutaryl-CoA <=> (R)-Mevalonate. (R)-Mevalonate + CoA + 2 NAD+ <=> (S)-3-Hydroxy-3-methylglutaryl-CoA + 2 NADH + 2 H+ (R02081, EC 1.1.1.88). Catalysed by hydroxymethylglutaryl-CoA reductase: LCGL_1241.
  D-Glyceraldehyde 3-phosphate + Pyruvate <=> 1-Deoxy-D-xylulose 5-phosphate. Pyruvate + D-Glyceraldehyde 3-phosphate <=> 1-Deoxy-D-xylulose 5-phosphate + CO2 (R05636, EC 2.2.1.7). Catalysed by 1-deoxy-D-xylulose-5-phosphate synthase: LCGL_0525.
  trans,trans-Farnesyl diphosphate => di-trans,poly-cis-Undecaprenyl diphosphate. trans,trans-Farnesyl diphosphate + 8 Isopentenyl diphosphate <=> di-trans,poly-cis-Undecaprenyl diphosphate + 8 Diphosphate (R06447, EC 2.5.1.31). Catalysed by undecaprenyl diphosphate synthase: LCGL_1854.

## Modules complete in this genome
  C10-C20 isoprenoid biosynthesis, bacteria (M00364)
